Pathway: Cobalamin transport and metabolism - Solibacillus silvestris StLB046
KEGG pathway siv04980
Organism: Solibacillus silvestris StLB046 (Prokaryotes > Bacteria > Bacilli > Solibacillus)
The steps and any description are KEGG's general ones. This genome's genes are matched to them by orthology.
Class: Organismal Systems > Digestive system

[Interactions and regulation (reference wiring, genes placed by orthology)]
Cobamide coenzyme activates SSIL_1718 [MUT].
Cobamide coenzyme binds SSIL_1719 [MMAA].
SSIL_1719 [MMAA] binds SSIL_1718 [MUT].

[Genes]
SSIL_0447: 5-methyltetrahydrofolate--homocysteine methyltransferase [K00548; EC 2.1.1.13]
SSIL_1718: methylmalonyl-CoA mutase [K01847; EC 5.4.99.2]
SSIL_1719: GTPase [K07588; EC 3.6.5.-]
